EMBL GEMs Terriglobus saanensis SP1PR4: Aromatic Compounds Degradation, B Ketoadipate pathway
Organism: Terriglobus saanensis SP1PR4
5 reactions and 3 genes.
The model file names no subsystems; reactions are grouped by the subsystem or pathway that their identifiers have in BiGG, VMH, KEGG or MetaCyc, so a group may be only a fragment of its pathway.

reaction | equation | compartment | EC | gene rule | PMID
4HBHYOX: 4 hydroxybenzoate NADPHoxygen oxidoreductase  3 hydroxylating | 4-Hydroxybenzoate + H+ + NADPH + O2 -> H2O + NADP+ + 3,4-Dihydroxybenzoate | cytosol | 1.14.13.33 | WP_013569390.1 | -
PCADYOX: Protocatechuate 3 4 dioxygenase | O2 + 3,4-Dihydroxybenzoate -> 2 H+ + Cis,cis-Butadiene-1,2,4-tricarboxylate | cytosol | 1.13.11.3 | - | -
MUCCY_kt: MUCCY kt | H+ + Cis,cis-Butadiene-1,2,4-tricarboxylate -> 4-Carboxymuconolactone | cytosol | 5.5.1.2 | - | -
4CMLCL_kt: 4CMLCL kt | H+ + 4-Carboxymuconolactone -> CO2 + 5-Oxo-4,5-dihydrofuran-2-acetate | cytosol | 4.1.1.44 | WP_013568886.1 | -
OXOAEL: 3-oxoadipate enol-lactone hydrolase | H2O + 5-Oxo-4,5-dihydrofuran-2-acetate -> H+ + 3-Oxoadipate | cytosol | 3.1.1.24 | WP_013566711.1 | -